ZNF600: predicted functional interactions
Reactome functional interaction network. Organism: Homo sapiens.

ZNF600 has a predicted functional interaction (classifier score) with ZBTB48 (0.89), ZNF28 (0.90), ZNF311 (0.89), ZNF468 (0.89), ZNF620 (0.89), ZNF653 (0.89), ZNF676 (0.89), ZNF793 (0.89), ZNF808 (0.88), ZNF816 (0.90), ZNF83 (0.90), ZNF841 (0.89).